PSME_00041548 targets
Pseudotsuga menziesii, PlantRegMap

Method: promoter scan with the factor's binding motif, no further support

Genes with the motif in their promoter (244):
PSME_00056308, PSME_00032279, PSME_00017836, PSME_00024021, PSME_00051692, PSME_00034196, PSME_00014894, PSME_00009560, PSME_00020475, PSME_00011508, PSME_00000017, PSME_00038884, PSME_00006542, PSME_00052353, PSME_00025158, PSME_00037759, PSME_00005242, PSME_00028732, PSME_00028778, PSME_00049236, PSME_00004047, PSME_00018462, PSME_00053812, PSME_00029466, PSME_00002459,
PSME_00008920, PSME_00036115, PSME_00011100, PSME_00055955, PSME_00003610, PSME_00013744, PSME_00043055, PSME_00044957, PSME_00008339, PSME_00032283, PSME_00047349, PSME_00057146, PSME_00029316, PSME_00056444, PSME_00056215, PSME_00014637, PSME_00035151, PSME_00011871, PSME_00047113, PSME_00021033, PSME_00016596, PSME_00037959, PSME_00052634, PSME_00006866, PSME_00049972,
PSME_00005684, PSME_00031005, PSME_00005179, PSME_00045546, PSME_00017734, PSME_00042018, PSME_00044460, PSME_00017868, PSME_00029369, PSME_00027378, PSME_00019568, PSME_00052210, PSME_00051318, PSME_00043147, PSME_00038678, PSME_00007744, PSME_00051667, PSME_00028642, PSME_00025296, PSME_00042502, PSME_00039898, PSME_00006653, PSME_00025252, PSME_00034077, PSME_00053245,
PSME_00015051, PSME_00054687, PSME_00000197, PSME_00041823, PSME_00032244, PSME_00029080, PSME_00025230, PSME_00051566, PSME_00048572, PSME_00046440, PSME_00049577, PSME_00035098, PSME_00025691, PSME_00044445, PSME_00000244, PSME_00035117, PSME_00034123, PSME_00042795, PSME_00019556, PSME_00056958, PSME_00028078, PSME_00028167, PSME_00057090, PSME_00011626, PSME_00024937,
PSME_00007850, PSME_00034411, PSME_00037047, PSME_00003381, PSME_00000892, PSME_00035704, PSME_00007823, PSME_00023242, PSME_00006838, PSME_00034102, PSME_00042520, PSME_00055055, PSME_00013030, PSME_00013920, PSME_00005330, PSME_00029156, PSME_00032654, PSME_00049188, PSME_00021394, PSME_00038150, PSME_00005297, PSME_00034197, PSME_00010571, PSME_00040202, PSME_00031898,
PSME_00012368, PSME_00039923, PSME_00053783, PSME_00011830, PSME_00034122, PSME_00024619, PSME_00050136, PSME_00031012, PSME_00054217, PSME_00049231, PSME_00007359, PSME_00050717, PSME_00008549, PSME_00056588, PSME_00001280, PSME_00007844, PSME_00025675, PSME_00013514, PSME_00013494, PSME_00050538, PSME_00013152, PSME_00041775, PSME_00039606, PSME_00019681, PSME_00006732,
PSME_00042375, PSME_00049204, PSME_00007179, PSME_00003783, PSME_00001528, PSME_00018558, PSME_00035694, PSME_00015636, PSME_00007074, PSME_00038677, PSME_00033616, PSME_00029849, PSME_00028757, PSME_00005595, PSME_00056884, PSME_00050903, PSME_00057055, PSME_00046048, PSME_00038891, PSME_00048499, PSME_00041194, PSME_00039964, PSME_00004215, PSME_00000963, PSME_00015017,
PSME_00045802, PSME_00027932, PSME_00037805, PSME_00025976, PSME_00056898, PSME_00016601, PSME_00019627, PSME_00016036, PSME_00032311, PSME_00030975, PSME_00029669, PSME_00019555, PSME_00000135, PSME_00022554, PSME_00001725, PSME_00010278, PSME_00030613, PSME_00015994, PSME_00039110, PSME_00038890, PSME_00012092, PSME_00037961, PSME_00023666, PSME_00032411, PSME_00053539,
PSME_00014732, PSME_00015647, PSME_00002651, PSME_00037466, PSME_00019987, PSME_00037758, PSME_00014888, PSME_00025995, PSME_00056740, PSME_00054551, PSME_00033986, PSME_00010326, PSME_00000841, PSME_00017260, PSME_00028334, PSME_00011619, PSME_00016486, PSME_00031108, PSME_00039070, PSME_00053457, PSME_00016932, PSME_00016602, PSME_00035689, PSME_00006839, PSME_00036911,
PSME_00036768, PSME_00022719, PSME_00001581, PSME_00028844, PSME_00006455, PSME_00012167, PSME_00048353, PSME_00037385, PSME_00017489, PSME_00030752, PSME_00040167, PSME_00042585, PSME_00012231, PSME_00005050, PSME_00054296, PSME_00002319, PSME_00024540, PSME_00026513, PSME_00057067
